Gut microbiome atlas model msp_1219: Lysine degradation
Organism: Veillonella rogosae (metagenomic species pangenome msp_1219)
3 reactions.
The model file names no subsystems; reactions are grouped by the subsystem or pathway that their identifiers have in BiGG, VMH, KEGG or MetaCyc, so a group may be only a fragment of its pathway.

1. L-Lysine carboxy-lyase (rxn00322), EC 4.1.1.18
   L-Lysine + H+ → CO2 + Cadaverine  (cytosol)

2. 5,10-Methylenetetrahydrofolate:glycine hydroxymethyltransferase (rxn02351), EC 2.1.2.1, 4.1.2.-
   Glycine + 4-Trimethylammoniobutanal ⇌ 3-Hydroxy-N6,N6,N6-trimethyl-L-lysine  (cytosol)

3. D-Lysine:2-oxocarboxylate aminotransferase (rxn11968), EC 2.6.1.21
   D-Lysine + 2-Oxo acid ⇌ H+ + 2-Oxo-6-aminocaproate + D-Amino acid  (cytosol)